Nitrate reduction (assimilation) in Flavobacterium bizetiae

Class: Nitrogen metabolism. Proteins placed by automatic annotation (unreviewed entries).

Member: nitrite reductase (cytochrome; ammonia-forming) (EC 1.7.2.2). Genes: nrfA (FLA105534_02922, A0A6J4GLG7)
  6 Fe(III)-[cytochrome c] + NH4(+) + 2 H2O = 6 Fe(II)-[cytochrome c] + nitrite + 8 H(+) [RHEA:13089]
